Pathway: ABC transporters - Microbacterium protaetiae
KEGG pathway mprt02010
Organism: Microbacterium protaetiae (Prokaryotes > Bacteria > Actinomycetota > Microbacterium)
Derived from the reference map by orthology, which does not show that the pathway is active here.
Class: Environmental Information Processing > Membrane transport

[Interactions and regulation (reference wiring, genes placed by orthology)]
- Sulfate/Thiosulfate is linked to the complex of cysA + ET475_14355 [cysW] + cysT (relation type not given).
- Orthophosphate is linked to the complex of ET475_01305 [pstB] + pstA + pstC + pstS (relation type not given).
- Teichoic acid is linked to ET475_11880 [tagG] (relation type not given).
- Alkanesulfonate is linked to the complex of ET475_04105 [ssuB]/ET475_04760 [ssuB]/ET475_14565 [ssuB] + ET475_04100 [ssuC]/ET475_04765 [ssuC]/ET475_14560 [ssuC] + ET475_04095 [ssuA]/ET475_04770 [ssuA]/ET475_14555 [ssuA] (relation type not given).
- Lipo-oligosaccharide is linked to the complex of ET475_01770 [nodI] + ET475_01760 [nodJ]/ET475_01765 [nodJ] (relation type not given).
- Fe3+ is linked to the complex of ET475_03800 [afuC]/ET475_05785 [afuC] + ET475_03805 [afuB]/ET475_05780 [afuB] + ET475_03775 [afuA]/ET475_03795 [afuA]/ET475_05790 [afuA] (relation type not given).
- Molybdate is linked to the complex of ET475_11490 [modC] + modB + modA (relation type not given).
- L-Cystine is linked to the complex of ET475_11155 [tcyC]/ET475_11335 [tcyC] + ET475_11160 [tcyB]/ET475_11330 [tcyB] + ET475_11165 [tcyA]/ET475_11325 [tcyA] (relation type not given).
- L-Glutamate is linked to the complex of ET475_13075 [gluA] + ET475_13090 [gluD] + ET475_13085 [gluC] + ET475_13080 [gluB] (relation type not given).
- Maltose/Maltodextrin is linked to ugpC (relation type not given).
- Betaine/Choline/L-Proline is linked to the complex of ET475_07065 [proV] + ET475_07070 [proW] + ET475_07075 [proX] (relation type not given).
- Betaine/Choline/L-Proline is linked to the complex of ET475_13315 [opuA] + ET475_13320 [opuBD]/ET475_13325 [opuBD] + ET475_13330 [opuC] (relation type not given).
- Galactose oligosaccharide/Cyclomaltodextrin/Maltodextrin is linked to the complex of ugpC + ET475_08670 [ganQ]/ET475_10975 [ganQ] + ET475_08665 [ganP]/ET475_10970 [ganP] + ET475_08660 [cycB]/ET475_10965 [cycB] (relation type not given).
- L-Valine/L-Leucine/L-Isoleucine is linked to the complex of ET475_01830 [livF] group (ET475_01830 [livF], ET475_02020 [livF], ET475_04360 [livF], ET475_04545 [livF], ET475_05325 [livF], ET475_13435 [livF]) + ET475_02015 [livG] group (ET475_02015 [livG], ET475_04365 [livG], ET475_01825 [livG], ET475_04550 [livG], ET475_05320 [livG], ET475_13430 [livG]) + ET475_01840 [livM]/ET475_04535 [livM]/ET475_13425 [livM] + ET475_01835 [livH] group (ET475_01835 [livH], ET475_02010 [livH], ET475_04370 [livH], ET475_04540 [livH], ET475_05315 [livH], ET475_13420 [livH]) + ET475_01845 [livK] group (ET475_01845 [livK], ET475_02005 [livK], ET475_04375 [livK], ET475_04555 [livK], ET475_05310 [livK], ET475_13415 [livK]) (relation type not given).
- Melibiose/Raffinose/Isomaltotriose is linked to the complex of ugpC + ET475_09215 [msmG] + ET475_09210 [msmF] + ET475_09205 [msmE] (relation type not given).
- Mannitol/D-Sorbitol is linked to ugpC (relation type not given).
- Sucrose/Maltose/alpha,alpha-Trehalose is linked to the complex of ET475_11400 [aglE] + ugpC + ET475_11410 [aglG] + ET475_11405 [aglF] (relation type not given).
- Aldotetraouronic acid is linked to the complex of ET475_02175 [lplC]/ET475_09510 [lplC] + ET475_02180 [lplB]/ET475_09505 [lplB] + ET475_02170 [lplA]/ET475_09515 [lplA] (relation type not given).
- Oligopeptide is linked to the complex of ET475_14055 [oppF] + ET475_14050 [oppC] + ET475_14045 [oppB] + ET475_14040 [oppA] (relation type not given).
- alpha,alpha-Trehalose/Maltose is linked to the complex of ET475_04680 [thuG] + ET475_04685 [thuF] + ET475_04690 [thuE] (relation type not given).
- Glutathione is linked to the complex of ET475_14080 [gsiA] + ET475_14075 [gsiD] + ET475_14070 [gsiC] + ET475_14085 [gsiB] (relation type not given).
- Cellobiose is linked to the complex of ugpC + ET475_07360 [cebG] + ET475_07355 [cebF] + ET475_07350 [cebE] (relation type not given).
- alpha-1,5-L-Arabinobiose/alpha-1,5-L-Arabinotriose/alpha-1,5-L-Arabinotetraose is linked to ugpC (relation type not given).
- Chitobiose is linked to the complex of ET475_02295 [dasC] + ET475_02300 [dasB] + ET475_02305 [dasA] + ugpC (relation type not given).
- Coelichelin/Fe-enterobactin is linked to the complex of ET475_09315 [fagD]/ET475_17165 [fagD] + ET475_09310 [fepD] + ET475_17175 [fepC] + ET475_09305 [fepG]/ET475_17170 [fepG] (relation type not given).
- D-Glucose/D-Mannose is linked to the complex of ugpC + ET475_04740 [gtsC] + ET475_04745 [gtsB] + ET475_04750 [gtsA] (relation type not given).
- Adenosine/Inosine/Uridine is linked to the complex of ET475_01650 [bmpA] + ET475_01635 [nupC] + ET475_01645 [nupA] + ET475_01640 [nupB] (relation type not given).
- D-Xylose is linked to the complex of ET475_05965 [xylG] + ET475_05970 [xylH] + ET475_05960 [xylF] (relation type not given).
- AI-2/D-Ribose/D-Xylose is linked to the complex of ET475_07410 [rbsA] + ET475_07400 [rbsC] + ET475_07405 [rbsB]/ET475_07425 [rbsB] (relation type not given).
- Biotin is linked to the complex of ET475_05020 [bioN] + ET475_05015 [bioM] + ET475_05010 [bioY] (relation type not given).
- D-Rhamnose is linked to the complex of ET475_03260 [rhaT] + ET475_03270 [rhaQ] + ET475_03265 [rhaP] + rhaS (relation type not given).
- Erythritol is linked to the complex of ET475_09030 [eryE] + ET475_09035 [eryF] + ET475_09040 [eryG] (relation type not given).
- Biotin is linked to the complex of ET475_03855 [ecfT] + ET475_05010 [bioY] (relation type not given).

[Genes]
- ET475_14365: sulfate ABC transporter substrate-binding protein [K23163]
- cysT (ET475_14360): sulfate ABC transporter permease subunit CysT [K02046]
- ET475_14355: sulfate ABC transporter permease subunit [K02047]
- cysA (ET475_14350): sulfate ABC transporter ATP-binding protein [K02045; EC 7.3.2.3]
- ET475_04095: ABC transporter substrate-binding protein [K15553]
- ET475_04770: transporter substrate-binding domain-containing protein [K15553]
- ET475_14555: transporter substrate-binding domain-containing protein [K15553]
- ET475_04100: ABC transporter permease [K15554]
- ET475_04765: ABC transporter permease [K15554]
- ET475_14560: ABC transporter permease [K15554]
- ET475_04105: ABC transporter ATP-binding protein [K15555; EC 7.6.2.14]
- ET475_04760: ATP-binding cassette domain-containing protein [K15555; EC 7.6.2.14]
- ET475_14565: ABC transporter ATP-binding protein [K15555; EC 7.6.2.14]
- modA (ET475_11480): molybdate ABC transporter substrate-binding protein [K02020]
- modB (ET475_11485): molybdate ABC transporter permease subunit [K02018]
- ET475_11490: ATP-binding cassette domain-containing protein [K02017; EC 7.3.2.5]
- ET475_03775: ABC transporter substrate-binding protein [K02012]
- ET475_03795: ABC transporter substrate-binding protein [K02012]
- ET475_05790: extracellular solute-binding protein [K02012]
- ET475_03805: iron ABC transporter permease [K02011]
- ET475_05780: iron ABC transporter permease [K02011]
- ET475_03800: ABC transporter ATP-binding protein [K02010; EC 7.2.2.7]
- ET475_05785: ABC transporter ATP-binding protein [K02010; EC 7.2.2.7]
- ET475_07075: glycine betaine ABC transporter substrate-binding protein [K02002]
- ET475_07070: proline/glycine betaine ABC transporter permease [K02001]
- ET475_07065: glycine betaine/L-proline ABC transporter ATP-binding protein [K02000; EC 7.6.2.9]
- ET475_13330: ABC transporter substrate-binding protein [K05845]
- ET475_13320: ABC transporter permease subunit [K05846]
- ET475_13325: ABC transporter permease [K05846]
- ET475_13315: ATP-binding cassette domain-containing protein [K05847; EC 7.6.2.9]
- ugpC (ET475_01195): sn-glycerol-3-phosphate ABC transporter ATP-binding protein UgpC [K10112; EC 7.5.2.-]
- ET475_08660: maltose ABC transporter substrate-binding protein [K15770]
- ET475_10965: maltose ABC transporter substrate-binding protein [K15770]
- ET475_08665: ABC transporter permease subunit [K15771]
- ET475_10970: ABC transporter permease subunit [K15771]
- ET475_08670: sugar ABC transporter permease [K15772]
- ET475_10975: sugar ABC transporter permease [K15772]
- ET475_09205: extracellular solute-binding protein [K10117]
- ET475_09210: sugar ABC transporter permease [K10118]
- ET475_09215: carbohydrate ABC transporter permease [K10119]
- ET475_11400: extracellular solute-binding protein [K10232]
- ET475_11405: sugar ABC transporter permease [K10233]
- ET475_11410: carbohydrate ABC transporter permease [K10234]
- ET475_02170: extracellular solute-binding protein [K17318]
- ET475_09515: ABC transporter substrate-binding protein [K17318]
- ET475_02180: sugar ABC transporter permease [K17319]
- ET475_09505: sugar ABC transporter permease [K17319]
- ET475_02175: carbohydrate ABC transporter permease [K17320]
- ET475_09510: carbohydrate ABC transporter permease [K17320]
- ET475_04690: ABC transporter substrate-binding protein [K10236]
- ET475_04685: sugar ABC transporter permease [K10237]
- ET475_04680: carbohydrate ABC transporter permease [K10238]
- ET475_07350: carbohydrate ABC transporter substrate-binding protein [K10240]
- ET475_07355: sugar ABC transporter permease [K10241]
- ET475_07360: carbohydrate ABC transporter permease [K10242]
- ET475_02305: extracellular solute-binding protein [K17329]
- ET475_02300: sugar ABC transporter permease [K17330]
- ET475_02295: carbohydrate ABC transporter permease [K17331]
- ET475_03700: sugar ABC transporter substrate-binding protein [K10546]
- ET475_03710: sugar ABC transporter permease [K10547]
- ET475_03705: sugar ABC transporter ATP-binding protein [K10548; EC 7.5.2.-]
- ET475_01650: BMP family ABC transporter substrate-binding protein [K07335]
- ET475_01640: ABC transporter permease [K23535]
- ET475_01635: ABC transporter permease [K23536]
- ET475_01645: ABC transporter ATP-binding protein [K23537]
- ET475_04750: extracellular solute-binding protein [K17315]
- ET475_04745: sugar ABC transporter permease [K17316]
- ET475_04740: carbohydrate ABC transporter permease [K17317]
- ET475_07405: hypothetical protein [K10439]
- ET475_07425: hypothetical protein [K10439]
- ET475_07400: ABC transporter permease [K10440]
- ET475_07410: sugar ABC transporter ATP-binding protein [K10441; EC 7.5.2.7]
- ET475_05960: sugar ABC transporter substrate-binding protein [K10543]
- ET475_05970: sugar ABC transporter permease [K10544]
- ET475_05965: sugar ABC transporter ATP-binding protein [K10545; EC 7.5.2.10]
- rhaS (ET475_03275): rhamnose ABC transporter substrate-binding protein [K10559]
- ET475_03265: ABC transporter permease [K10560]
- ET475_03270: ABC transporter permease [K10561]
- ET475_03260: sugar ABC transporter ATP-binding protein [K10562; EC 7.5.2.-]
- ET475_09040: D-ribose ABC transporter substrate-binding protein [K17202]
- ET475_09035: ABC transporter permease [K17203]
- ET475_09030: sugar ABC transporter ATP-binding protein [K17204]
- pstS (ET475_01290): phosphate ABC transporter substrate-binding protein PstS [K02040]
- pstC (ET475_01295): phosphate ABC transporter permease subunit PstC [K02037]
- pstA (ET475_01300): phosphate ABC transporter permease PstA [K02038]
- ET475_01305: phosphate ABC transporter ATP-binding protein [K02036; EC 7.3.2.1]
- ET475_13080: glutamate ABC transporter substrate-binding protein [K10005]
- ET475_13085: amino acid ABC transporter permease [K10006]
- ET475_13090: amino acid ABC transporter permease [K10007]
- ET475_13075: amino acid ABC transporter ATP-binding protein [K10008; EC 7.4.2.1]
- ET475_11165: transporter substrate-binding domain-containing protein [K02424]
- ET475_11325: amino acid ABC transporter substrate-binding protein [K02424]
- ET475_11160: amino acid ABC transporter permease [K10009]
- ET475_11330: amino acid ABC transporter permease [K10009]
- ET475_11155: amino acid ABC transporter ATP-binding protein [K10010; EC 7.4.2.1]
- ET475_11335: amino acid ABC transporter ATP-binding protein [K10010; EC 7.4.2.1]
- ET475_01845: amino acid-binding protein [K01999]
- ET475_02005: ABC transporter substrate-binding protein [K01999]
- ET475_04375: branched-chain amino acid ABC transporter substrate-binding protein [K01999]
- ET475_04555: ABC transporter substrate-binding protein [K01999]
- ET475_05310: hypothetical protein [K01999]
- ET475_13415: branched-chain amino acid ABC transporter substrate-binding protein [K01999]
- ET475_01835: branched-chain amino acid ABC transporter permease [K01997]
- ET475_02010: branched-chain amino acid ABC transporter permease [K01997]
- ET475_04370: branched-chain amino acid ABC transporter permease [K01997]
- ET475_04540: branched-chain amino acid ABC transporter permease [K01997]
- ET475_05315: ABC transporter permease [K01997]
- ET475_13420: branched-chain amino acid ABC transporter permease [K01997]
- ET475_01840: branched-chain amino acid ABC transporter permease [K01998]
- ET475_02015: branched-chain amino acid ABC transporter ATP-binding protein/permease [K01995]
- ET475_04365: branched-chain amino acid ABC transporter ATP-binding protein/permease [K01995]
- ET475_04535: branched-chain amino acid ABC transporter permease [K01998]
- ET475_13425: branched-chain amino acid ABC transporter permease [K01998]
- ET475_01825: ABC transporter ATP-binding protein [K01995]
- ET475_04550: ABC transporter ATP-binding protein [K01995]
- ET475_05320: ABC transporter ATP-binding protein [K01995]
- ET475_13430: ABC transporter ATP-binding protein [K01995]
- ET475_01830: ABC transporter ATP-binding protein [K01996]
- ET475_02020: ATP-binding cassette domain-containing protein [K01996]
- ET475_04360: ABC transporter ATP-binding protein [K01996]
- ET475_04545: ABC transporter ATP-binding protein [K01996]
- ET475_05325: ABC transporter ATP-binding protein [K01996]
- ET475_13435: ABC transporter ATP-binding protein [K01996]
- ET475_14040: ABC transporter substrate-binding protein [K15580]
- ET475_14045: ABC transporter permease [K15581]
- ET475_14050: ABC transporter permease [K15582]
- ET475_14055: ABC transporter ATP-binding protein [K10823]
- ET475_14085: ABC transporter family substrate-binding protein [K13889]
- ET475_14070: ABC transporter permease [K13890]
- ET475_14075: ABC transporter permease [K13891]
- ET475_14080: ABC transporter ATP-binding protein [K13892]
- ET475_09315: ABC transporter substrate-binding protein [K25286]
- ET475_17165: iron-siderophore ABC transporter substrate-binding protein [K25286]
- ET475_09310: iron ABC transporter permease [K23186]
- ET475_09305: iron ABC transporter permease [K23187]
- ET475_17170: iron ABC transporter permease [K23187]
- ET475_17175: ABC transporter ATP-binding protein [K23188; EC 7.2.2.17, 7.2.2.-]
- ET475_05010: biotin transporter BioY [K03523]
- ET475_05020: energy-coupling factor transporter transmembrane protein EcfT [K16783]
- ET475_05015: ABC transporter ATP-binding protein [K16784; EC 7.6.2.-]
- ET475_03855: energy-coupling factor transporter transmembrane protein EcfT [K16785]
- ET475_11880: ABC transporter permease [K09692]
- ET475_01760: ABC transporter [K09694]
- ET475_01765: ABC transporter permease [K09694]
- ET475_01770: ABC transporter ATP-binding protein [K09695]
- ET475_14490: ABC transporter permease [K09811]
- ftsE (ET475_14485): cell division ATP-binding protein FtsE [K09812]
- ET475_00845: ABC transporter ATP-binding protein [K18887]
- ET475_03655: ABC transporter ATP-binding protein [K18887]
- ET475_00840: ABC transporter ATP-binding protein [K18888]
- ET475_03650: ABC transporter ATP-binding protein [K18888]
- ET475_06275: ABC transporter ATP-binding protein/permease [K05685; EC 7.6.2.-]
- ET475_09405: macrolide ABC transporter ATP-binding protein/permease [K05685; EC 7.6.2.-]
- ET475_10860: ABC transporter ATP-binding protein/permease [K05685; EC 7.6.2.-]
- ET475_15490: ATP-binding cassette domain-containing protein [K05685; EC 7.6.2.-]
- ET475_00160: ABC-F family ATP-binding cassette domain-containing protein [K18230]
